Malonyl-CoA biosynthesis in Hymenobacter lapidarius

Class: Lipid metabolism. Proteins placed by automatic annotation (unreviewed entries).

Sub-pathway: malonyl-CoA from acetyl-CoA
Step 1 of 1: biotin carboxylase (EC 6.3.4.14). Genes: BEN47_00415 (A0A1G1T9W5)
  N(6)-biotinyl-L-lysyl-[protein] + hydrogencarbonate + ATP = N(6)-carboxybiotinyl-L-lysyl-[protein] + ADP + phosphate + H(+) [RHEA:13501]
Step 1 of 1: acetyl-CoA carboxytransferase (EC 2.1.3.15). Genes: accA (BEN47_13175, A0A1G1T6D9), accD (BEN47_11890, A0A1G1T8G8)
  N(6)-carboxybiotinyl-L-lysyl-[protein] + acetyl-CoA = N(6)-biotinyl-L-lysyl-[protein] + malonyl-CoA [RHEA:54728]

Not placed at a step:
Other members. Genes: BEN47_02390 (A0A1G1T2W3)
